A KEGG organism pathway
Organism: Rhodococcus rhodochrous (Prokaryotes > Bacteria > Actinomycetota > Rhodococcus)
Projected from a reference pathway through KEGG orthologs, so not all of it need apply to this organism.

## Reactions
- Formamide => Ammonia. Formamide + H2O <=> Formate + Ammonia (R00524, EC 3.5.1.49). Catalysed by formamidase: amdA (4535765_01213).
- 3-Cyano-L-alanine => gamma-Glutamyl-beta-cyanoalanine. 3-Cyano-L-alanine + L-Glutamate <=> gamma-Glutamyl-beta-cyanoalanine + H2O (R03970, EC 2.3.2.2). Catalysed by gamma-glutamyltranspeptidase / glutathione hydrolase: ywrD_1 (4535765_00393), ggt_1 (4535765_03576).
- 3-Aminopropiononitrile => gamma-Glutamyl-beta-aminopropiononitrile. 3-Aminopropiononitrile + L-Glutamate <=> gamma-Glutamyl-beta-aminopropiononitrile + H2O (R03971, EC 2.3.2.2). Catalysed by gamma-glutamyltranspeptidase / glutathione hydrolase: ywrD_1, ggt_1.
- Dhurrin => (S)-4-Hydroxymandelonitrile. Dhurrin + H2O <=> (S)-4-Hydroxymandelonitrile + beta-D-Glucose (R10035, EC 3.2.1.21). Catalysed by beta-glucosidase: bglB (4535765_01476).
- Glycine <=> L-Serine. 5,10-Methylenetetrahydrofolate + Glycine + H2O <=> Tetrahydrofolate + L-Serine (R00945, EC 2.1.2.1). Catalysed by glycine hydroxymethyltransferase: glyA (4535765_01172).
- Prunasin => Mandelonitrile. Prunasin + H2O <=> Mandelonitrile + D-Glucose (R02558, EC 3.2.1.21). Catalysed by beta-glucosidase: bglB.
- Amygdalin => Prunasin. Prunasin + D-Glucose <=> Amygdalin + H2O (R02985, EC 3.2.1.21). Catalysed by beta-glucosidase: bglB.
- Lotaustralin => (2R)-2-Hydroxy-2-methylbutanenitrile. Lotaustralin + H2O <=> (2R)-2-Hydroxy-2-methylbutanenitrile + beta-D-Glucose (R10039, EC 3.2.1.21). Catalysed by beta-glucosidase: bglB.
- Linamarin => Acetone cyanohydrin. Linamarin + H2O <=> Acetone cyanohydrin + beta-D-Glucose (R10040, EC 3.2.1.21). Catalysed by beta-glucosidase: bglB.

This pathway is Cyanoamino acid metabolism - Rhodococcus rhodochrous.
KEGG pathway rrt00460
Class: Metabolism > Metabolism of other amino acids
